UMP biosynthesis via de novo pathway in Hymenobacter gummosus

Class: Pyrimidine metabolism. Proteins placed by automatic annotation (unreviewed entries).

Sub-pathway: (S)-dihydroorotate from bicarbonate
Step 1 of 3: carbamoyl-phosphate synthase (glutamine-hydrolyzing) (EC 6.3.5.5); glutaminase (EC 3.5.1.2). Genes: carA (EJV47_07225, A0A3S0HPY0)
  hydrogencarbonate + L-glutamine + 2 ATP + H2O = carbamoyl phosphate + L-glutamate + 2 ADP + phosphate + 2 H(+) [RHEA:18633]
  L-glutamine + H2O = L-glutamate + NH4(+) [RHEA:15889]
Step 2 of 3: aspartate carbamoyltransferase (EC 2.1.3.2). Genes: pyrB (EJV47_01210, A0A431U7Z0)
  carbamoyl phosphate + L-aspartate = N-carbamoyl-L-aspartate + phosphate + H(+) [RHEA:20013]
Step 3 of 3: dihydroorotase (EC 3.5.2.3). Genes: pyrC (EJV47_01205, A0A3S0JH65)
  (S)-dihydroorotate + H2O = N-carbamoyl-L-aspartate + H(+) [RHEA:24296]

Sub-pathway: orotate from (S)-dihydroorotate (quinone route)
Step 1 of 1: dihydroorotate dehydrogenase (quinone) (EC 1.3.5.2). Genes: pyrD (EJV47_01455, A0A3S0JH86)
  (S)-dihydroorotate + a quinone = orotate + a quinol [RHEA:30187]

Sub-pathway: UMP from orotate
Step 1 of 2: orotate phosphoribosyltransferase (EC 2.4.2.10). Genes: pyrE (EJV47_13045, A0A431U2X0)
  orotidine 5'-phosphate + diphosphate = orotate + 5-phospho-alpha-D-ribose 1-diphosphate [RHEA:10380]
Step 2 of 2: orotidine-5'-phosphate decarboxylase (EC 4.1.1.23). Genes: pyrF (EJV47_13050, A0A3S0QI38)
  orotidine 5'-phosphate + H(+) = UMP + CO2 [RHEA:11596]

Not placed at a step:
Other members. Genes: EJV47_13055 (A0A3S0HNB7)
